MapMan bin: Protein modification > phosphorylation > CAMK protein kinase superfamily > protein kinase (CDPK)
Species: Tripterygium wilfordii
Database: MapMan bin assignment (PLAZA 5.0)
Identifier: 18.4.5.4
Parent bin: Protein modification > phosphorylation > CAMK protein kinase superfamily

Genes assigned to this bin (26):
TWI12G0395 TWI74G0993 TWI77G0866 TWI73G0205 TWI74G0076 TWI74G1511 TWI81G1012 TWI79G1076 TWI32G0475 TWI75G0669 TWI36G0075 TWI38G2025 TWI53G0461 TWI15G1186 TWI38G1533 TWI31G0198 TWI09G1210 TWI34G1074 TWI75G0792 TWI53G0985 TWI74G1348 TWI15G0018 TWI38G1371 TWI60G0059 TWI79G1293
TWI32G0297
